Peptidoglycan biosynthesis in Lutibacter oceani

Class: Cell wall biogenesis. Proteins placed by automatic annotation (unreviewed entries).

Member: D-alanine--D-alanine ligase (EC 6.3.2.4). Genes: ddl (BX611_0154, A0A3D9RSD6)
  2 D-alanine + ATP = D-alanyl-D-alanine + ADP + phosphate + H(+) [RHEA:11224]
Member: UDP-N-acetylmuramate dehydrogenase (EC 1.3.1.98). Genes: murB (BX611_1575, A0A3D9RZY0)
  UDP-N-acetyl-alpha-D-muramate + NADP(+) = UDP-N-acetyl-3-O-(1-carboxyvinyl)-alpha-D-glucosamine + NADPH + H(+) [RHEA:12248]
Member: glutamate racemase (EC 5.1.1.3). Genes: murI (BX611_2398, A0A3D9RVP2)
  L-glutamate = D-glutamate [RHEA:12813]
Member: UDP-N-acetylmuramoyl-L-alanine--D-glutamate ligase (EC 6.3.2.9). Genes: murD (BX611_0309, A0A3D9RST8)
  UDP-N-acetyl-alpha-D-muramoyl-L-alanine + D-glutamate + ATP = UDP-N-acetyl-alpha-D-muramoyl-L-alanyl-D-glutamate + ADP + phosphate + H(+) [RHEA:16429]
Member: UDP-N-acetylglucosamine 1-carboxyvinyltransferase (EC 2.5.1.7). Genes: murA (BX611_1381, A0A3D9RVQ5)
  phosphoenolpyruvate + UDP-N-acetyl-alpha-D-glucosamine = UDP-N-acetyl-3-O-(1-carboxyvinyl)-alpha-D-glucosamine + phosphate [RHEA:18681]
Member: UDP-N-acetylmuramate--L-alanine ligase (EC 6.3.2.8). Genes: murC (BX611_0306, A0A3D9S114)
  UDP-N-acetyl-alpha-D-muramate + L-alanine + ATP = UDP-N-acetyl-alpha-D-muramoyl-L-alanine + ADP + phosphate + H(+) [RHEA:23372]
Member: UDP-N-acetylmuramoyl-L-alanyl-D-glutamate--2,6-diaminopimelate ligase (EC 6.3.2.13). Genes: murE (BX611_0311, A0A3D9RYU9)
  UDP-N-acetyl-alpha-D-muramoyl-L-alanyl-D-glutamate + meso-2,6-diaminopimelate + ATP = UDP-N-acetyl-alpha-D-muramoyl-L-alanyl-gamma-D-glutamyl-meso-2,6-diaminopimelate + ADP + phosphate + H(+) [RHEA:23676]
Member: UDP-N-acetylmuramoyl-tripeptide--D-alanyl-D-alanine ligase (EC 6.3.2.10). Genes: murF (BX611_2920, A0A3D9RS88)
  D-alanyl-D-alanine + UDP-N-acetyl-alpha-D-muramoyl-L-alanyl-gamma-D-glutamyl-meso-2,6-diaminopimelate + ATP = UDP-N-acetyl-alpha-D-muramoyl-L-alanyl-gamma-D-glutamyl-meso-2,6-diaminopimeloyl-D-alanyl-D-alanine + ADP + phosphate + H(+) [RHEA:28374]
Member: phospho-N-acetylmuramoyl-pentapeptide-transferase (EC 2.7.8.13). Genes: mraY (BX611_0310, A0A3D9RSW7)
  UDP-N-acetyl-alpha-D-muramoyl-L-alanyl-gamma-D-glutamyl-meso-2,6-diaminopimeloyl-D-alanyl-D-alanine + di-trans,octa-cis-undecaprenyl phosphate = di-trans,octa-cis-undecaprenyl diphospho-N-acetyl-alpha-D-muramoyl-L-alanyl-D-glutamyl-meso-2,6-diaminopimeloyl-D-alanyl-D-alanine + UMP [RHEA:28386]
Member: undecaprenyldiphospho-muramoylpentapeptide beta-N-acetylglucosaminyltransferase (EC 2.4.1.227). Genes: murG (BX611_0307, A0A3D9RT27)
  di-trans,octa-cis-undecaprenyl diphospho-N-acetyl-alpha-D-muramoyl-L-alanyl-D-glutamyl-meso-2,6-diaminopimeloyl-D-alanyl-D-alanine + UDP-N-acetyl-alpha-D-glucosamine = di-trans,octa-cis-undecaprenyl diphospho-[N-acetyl-alpha-D-glucosaminyl-(1->4)]-N-acetyl-alpha-D-muramoyl-L-alanyl-D-glutamyl-meso-2,6-diaminopimeloyl-D-alanyl-D-alanine + UDP + H(+) [RHEA:31227]
Other members. Genes: BX611_1159 (A0A3D9RVQ3)
